NAD(+) biosynthesis in Mycena indigotica

Class: Cofactor biosynthesis. Proteins placed by automatic annotation (unreviewed entries).

Sub-pathway: NAD(+) from nicotinamide D-ribonucleotide
Step 1 of 1: nicotinamide-nucleotide adenylyltransferase (EC 2.7.7.1). Genes: MIND_00273000 (A0A8H6T891)
  beta-nicotinamide D-ribonucleotide + ATP + H(+) = diphosphate + NAD(+) [RHEA:21360]

Sub-pathway: nicotinate D-ribonucleotide from nicotinate
Step 1 of 1: nicotinate phosphoribosyltransferase (EC 6.3.4.21). Genes: MIND_00232100 (A0A8H6T920)
  5-phospho-alpha-D-ribose 1-diphosphate + nicotinate + ATP + H2O = nicotinate beta-D-ribonucleotide + ADP + phosphate + diphosphate [RHEA:36163]

Sub-pathway: quinolinate from L-kynurenine
Step 1 of 3: kynurenine 3-monooxygenase (EC 1.14.13.9). Genes: BNA4 (MIND_01039300, A0A8H6S9U1)
  L-kynurenine + NADPH + O2 + H(+) = 3-hydroxy-L-kynurenine + NADP(+) + H2O [RHEA:20545]
Step 2 of 3: kynureninase (EC 3.7.1.3). Genes: BNA5 (MIND_01039400, A0A8H6S9X2)
  L-kynurenine + H2O = anthranilate + L-alanine + H(+) [RHEA:16813]
  3-hydroxy-L-kynurenine + H2O = 3-hydroxyanthranilate + L-alanine + H(+) [RHEA:25143]
Step 3 of 3: 3-hydroxyanthranilate 3,4-dioxygenase (EC 1.13.11.6). Genes: BNA1 (MIND_00143200, A0A8H6WGT7)
  3-hydroxyanthranilate + O2 = (2Z,4Z)-2-amino-3-carboxymuconate 6-semialdehyde [RHEA:17953]

Sub-pathway: nicotinate D-ribonucleotide from quinolinate
Step 1 of 1: nicotinate-nucleotide diphosphorylase (carboxylating) (EC 2.4.2.19). Genes: MIND_00750900 (A0A8H6SLA8)
  nicotinate beta-D-ribonucleotide + CO2 + diphosphate = quinolinate + 5-phospho-alpha-D-ribose 1-diphosphate + 2 H(+) [RHEA:12733]

Sub-pathway: deamido-NAD(+) from nicotinate D-ribonucleotide
Step 1 of 1: nicotinate-nucleotide adenylyltransferase (EC 2.7.7.18); nicotinamide-nucleotide adenylyltransferase (EC 2.7.7.1). Genes: MIND_00024700 (A0A8H6WDW5)
  nicotinate beta-D-ribonucleotide + ATP + H(+) = deamido-NAD(+) + diphosphate [RHEA:22860]
  beta-nicotinamide D-ribonucleotide + ATP + H(+) = diphosphate + NAD(+) [RHEA:21360]

Sub-pathway: NAD(+) from deamido-NAD(+) (L-Gln route)
Step 1 of 1: NAD(+) synthase (glutamine-hydrolyzing) (EC 6.3.5.1). Genes: MIND_00345600 (A0A8H6WCG8)
  deamido-NAD(+) + L-glutamine + ATP + H2O = L-glutamate + AMP + diphosphate + NAD(+) + H(+) [RHEA:24384]
